CDP-diacylglycerol biosynthesis in Vibrio parahaemolyticus RIMD 2210633

Class: Phospholipid metabolism. Proteins placed by automatic annotation (unreviewed entries).

Sub-pathway: CDP-diacylglycerol from sn-glycerol 3-phosphate
Step 2 of 3: 1-acylglycerol-3-phosphate O-acyltransferase (EC 2.3.1.51). Genes: VP2657 (Q87LF5)
  a 1-acyl-sn-glycero-3-phosphate + an acyl-CoA = a 1,2-diacyl-sn-glycero-3-phosphate + CoA [RHEA:19709]
Step 3 of 3: phosphatidate cytidylyltransferase (EC 2.7.7.41). Genes: VP2313 (Q87ME2)
  a 1,2-diacyl-sn-glycero-3-phosphate + CTP + H(+) = a CDP-1,2-diacyl-sn-glycerol + diphosphate [RHEA:16229]
